EMBL GEMs Micromonospora chersina DSM 44151: Amino acids and related molecules
Organism: Micromonospora chersina DSM 44151
7 reactions and 6 genes.
The model file names no subsystems; reactions are grouped by the subsystem or pathway that their identifiers have in BiGG, VMH, KEGG or MetaCyc, so a group may be only a fragment of its pathway.

1. Arginase, EC 3.5.3.1
   L-Arginine + H2O -> Urea + L Ornithine  (cytosol)
   Genes: WP_091318826.1

2. Ornithine transaminase, EC 2.6.1.13
   2-Oxoglutarate + L Ornithine -> L-Glutamate + L-Glutamate 5-semialdehyde  (cytosol)
   Genes: WP_091322294.1

3. Dihydroxy acid dehydratase  2 3 dihydroxy 3 methylpentanoate
   (R)-2,3-Dihydroxy-3-methylpentanoate -> H2O + R 2 Oxo 3 methylpentanoate  (cytosol)

4. Isoleucine dehydrogenase, EC 1.4.1.20, 1.4.1.9
   H2O + L-Isoleucine + Nicotinamide adenine dinucleotide <-> H+ + Nicotinamide adenine dinucleotide - reduced + Ammonium + R 2 Oxo 3 methylpentanoate  (cytosol)
   Genes: WP_091315757.1

5. Gamma glutamyltransferase, EC 3.4.19, 3.4.19.13
   Reduced glutathione + H2O <-> Cys-Gly + L-Glutamate  (extracellular space)
   Genes: WP_091308340.1

6. Imidazolonepropionase, EC 3.5.2, 3.5.2.7
   H2O + 4-Imidazolone-5-propanoate -> N-Formimidoyl-L-glutamate  (cytosol)
   Genes: WP_091312979.1

7. Tryptophanase  L cysteine, EC 4.4.1.1, 4.4.1.28, 4.4.1.8
   L-Cysteine + H2O -> H+ + Hydrogen sulfide + Ammonium + Pyruvate  (cytosol)
   Genes: WP_091310876.1

Genes: WP_091318826.1, WP_091308340.1, WP_091315757.1, WP_091312979.1, WP_091322294.1, WP_091310876.1